MYOT: predicted functional interactions
Reactome functional interaction network. Organism: Homo sapiens.

- MYOT has a predicted functional interaction (classifier score) with MYOM2 (0.91).